Organism: Hydrocarboniphaga effusa AP103. Proteins placed by automatic annotation (unreviewed entries).

Member: cytochrome-c oxidase (EC 7.1.1.9). Genes: WQQ_41190 (I7Z7B2), WQQ_10960 (I7ZGF5), WQQ_14080 (I8I4R5)
  4 Fe(II)-[cytochrome c] + O2 + 8 H(+)(in) = 4 Fe(III)-[cytochrome c] + 2 H2O + 4 H(+)(out) [RHEA:11436]
Other members. Genes: WQQ_10930 (I8I476)

Pathway: oxidative phosphorylation (energy metabolism) in Hydrocarboniphaga effusa AP103.
